Selenocysteinyl-tRNA(Sec) biosynthesis in Thermoanaerobacterium thermosaccharolyticum DSM 571

Class: Aminoacyl-tRNA biosynthesis. Proteins placed by automatic annotation (unreviewed entries).

Sub-pathway: L-seryl-tRNA(Sec) from L-serine and tRNA(Sec)
Step 1 of 1: serine--tRNA ligase (EC 6.1.1.11). Genes: serS (Tthe_0027, D9TMU7)
  tRNA(Ser) + L-serine + ATP = L-seryl-tRNA(Ser) + AMP + diphosphate + H(+) [RHEA:12292]
  tRNA(Sec) + L-serine + ATP = L-seryl-tRNA(Sec) + AMP + diphosphate + H(+) [RHEA:42580]
